Valine, leucine, and isoleucine metabolism in Moorella mulderi DSM 14980
Subsystem of EMBL GEMs Moorella mulderi DSM 14980, a genome-scale metabolic model of Moorella mulderi DSM 14980. It holds 14 reactions and 14 genes.
The model file names no subsystems; reactions are grouped by the subsystem or pathway that their identifiers have in BiGG, VMH, KEGG or MetaCyc, so a group may be only a fragment of its pathway.

- 2-Oxobutanoate + H+ + Pyruvate => (S)-2-Aceto-2-hydroxybutanoate + CO2 in the cytosol. 2-aceto-2-hydroxybutanoate synthase (EC 2.2.1.6), encoded by (WP_062280283.1 and WP_062280286.1) or (WP_062280283.1 and WP_062284570.1).
- (S)-2-Aceto-2-hydroxybutanoate + H+ + NADPH <=> (R)-2,3-Dihydroxy-3-methylpentanoate + NADP+ in the cytosol. Ketol-acid reductoisomerase (2-Acetolactate) (EC 1.1.1.86), encoded by WP_062281806.1.
- (R)-2,3-Dihydroxy-3-methylpentanoate => (S)-3-Methyl-2-oxopentanoate + H2O in the cytosol. Dihydroxy-acid dehydratase (2,3-dihydroxy-3-methylpentanoate) (EC 4.2.1.9), encoded by WP_062280292.1.
- 2-Oxoglutarate + L-Isoleucine <=> (S)-3-Methyl-2-oxopentanoate + L-Glutamate in the cytosol. Isoleucine transaminase (EC 2.6.1.42), encoded by WP_062280294.1.
- 2-Oxoglutarate + L-Leucine <=> 4-Methyl-2-oxopentanoate + L-Glutamate in the cytosol. Leucine transaminase (EC 2.6.1.67), encoded by WP_062280294.1.
- 2-Oxoglutarate + L-Valine <=> 3-Methyl-2-oxobutanoate + L-Glutamate in the cytosol. Valine transaminase (EC 2.6.1.6), encoded by WP_062280294.1.
- 3-Methyl-2-oxobutanoate + Acetyl-CoA + H2O => 3-Carboxy-3-hydroxy-4-methylpentanoate + CoA + H+ in the cytosol. 2-isopropylmalate synthase (EC 2.3.3.13), encoded by WP_062280270.1 or WP_062280281.1.
- 2-Isopropylmaleate + H2O <=> 3-Carboxy-3-hydroxy-4-methylpentanoate in the cytosol. 2-isopropylmalate hydratase (EC 4.2.1.33), encoded by (WP_062280275.1 and WP_062280278.1) or (WP_062284712.1 and WP_062284742.1) or (WP_062284742.1 and WP_062285298.1).
- H+ + 2 Pyruvate => (S)-2-Acetolactate + CO2 in the cytosol. Acetolactate synthase (EC 2.2.1.6), encoded by (WP_062280283.1 and WP_062280286.1) or (WP_062280283.1 and WP_062284570.1).
- (R)-2,3-Dihydroxy-3-methylbutanoate + NADP+ <=> (S)-2-Acetolactate + H+ + NADPH in the cytosol. Ketol-acid reductoisomerase (2,3-dihydroxy-3-methylbutanoate) (EC 1.1.1.86), encoded by WP_062281806.1.
- (R)-2,3-Dihydroxy-3-methylbutanoate => 3-Methyl-2-oxobutanoate + H2O in the cytosol. Dihydroxy-acid dehydratase (2,3-dihydroxy-3-methylbutanoate) (EC 4.2.1.9), encoded by WP_062280292.1.
- 3-Carboxy-2-hydroxy-4-methylpentanoate + NAD+ => 3-Carboxy-4-methyl-2-oxopentanoate + H+ + NADH in the cytosol. 3-isopropylmalate dehydrogenase (EC 1.1.1.85), encoded by WP_062280272.1.
- 3-Carboxy-4-methyl-2-oxopentanoate + H+ => 4-Methyl-2-oxopentanoate + CO2 in the cytosol. 2-Oxo-4-methyl-3-carboxypentanoate decarboxylation (EC 1.1.1.85), encoded by WP_062280272.1 (can also be spontaneous).
- 3-Carboxy-2-hydroxy-4-methylpentanoate <=> 2-Isopropylmaleate + H2O in the cytosol. 3-isopropylmalate dehydratase (EC 4.2.1.33), encoded by (WP_062280275.1 and WP_062280278.1) or (WP_062284712.1 and WP_062284742.1) or (WP_062284742.1 and WP_062285298.1).

Genes: WP_062280283.1, WP_062280286.1, WP_062284570.1, WP_062280292.1, WP_062280294.1, WP_062280272.1, WP_062280275.1, WP_062280278.1, WP_062284712.1, WP_062284742.1, WP_062285298.1, WP_062280270.1, WP_062280281.1, WP_062281806.1